Organism: Salmonella enterica subsp. enterica serovar Typhimurium str. 14028S. Proteins placed by automatic annotation (unreviewed entries).

Sub-pathway: CTP from cytidine
Step 1 of 3: uridine/cytidine kinase (EC 2.7.1.48). Genes: udk (STM14_2618, A0A0F6B3H3)
  uridine + ATP = UMP + ADP + H(+) [RHEA:16825]
  cytidine + ATP = CMP + ADP + H(+) [RHEA:24674]

Pathway: CTP biosynthesis via salvage pathway (pyrimidine metabolism) in Salmonella enterica subsp. enterica serovar Typhimurium str. 14028S.
